1,4-dihydroxy-2-naphthoate biosynthesis in Muriicola soli

Class: Quinol/quinone metabolism. Proteins placed by automatic annotation (unreviewed entries).

Sub-pathway: 1,4-dihydroxy-2-naphthoate from chorismate
Step 2 of 7: 2-succinyl-5-enolpyruvyl-6-hydroxy-3-cyclohexene-1-carboxylic-acid synthase (EC 2.2.1.9). Genes: menD (EQY75_07115, A0A411EA36)
  isochorismate + 2-oxoglutarate + H(+) = 5-enolpyruvoyl-6-hydroxy-2-succinyl-cyclohex-3-ene-1-carboxylate + CO2 [RHEA:25593]
Step 6 of 7: 1,4-dihydroxy-2-naphthoyl-CoA synthase (EC 4.1.3.36). Genes: menB (EQY75_06350, A0A411EDB1)
  2-succinylbenzoyl-CoA + H(+) = 1,4-dihydroxy-2-naphthoyl-CoA + H2O [RHEA:26562]
